MapMan bin: Protein modification > targeting peptide maturation > endomembrane system > SPC endoplasmic signal peptidase complex > catalytic component SEC11
Species: Aquilegia oxysepala
Database: MapMan bin assignment (PLAZA 5.0)
Identifier: 18.11.1.1.1
Parent bin: Protein modification > targeting peptide maturation > endomembrane system > SPC endoplasmic signal peptidase complex

Genes assigned to this bin (3):
- Aqoxy7G03716
- Aqoxy6G02257
- Aqoxy7G02169
